Streptococcus agalactiae SA346
==============================

Carbohydrate-active enzymes of this genome, by CAZy family (locus or protein name [GenBank protein]).
Taxonomy ID: 1311
Lineage: cellular organisms; Bacteria; Bacillati; Bacillota; Bacilli; Lactobacillales; Streptococcaceae; Streptococcus
Glycoside Hydrolases (GH) in 14 proteins; GlycosylTransferases (GT) in 29 proteins; Polysaccharide Lyases (PL) in 2 proteins; Carbohydrate Esterases (CE) in 2 proteins; Carbohydrate-Binding Modules (CBM) in 6 proteins

GH1
  SaSA346_0950 (AscB) (fragment) [AUP34923.1]
  SaSA346_0680 (BglA) [AUP34665.1]
GH2
  SaSA346_0593 (fragment) [AUP34587.1]
GH13
  SaSA346_1627 (DexB) [AUP35552.1]
GH23
  SaSA346_0920 [AUP34893.1]
GH25
  SaSA346_0646 [AUP34635.1]
GH32
  SaSA346_1452 (ScrB) [AUP35389.1]
GH36
  SaSA346_0418 [AUP34431.1]
GH73
  SaSA346_0321 [AUP34339.1]
  SaSA346_1615 [AUP35540.1]
GH88
  SaSA346_1603 [AUP35531.1]
GHnc
  SaSA346_1793 [AUP35708.1]
GT1
  SaSA346_1025 (fragment) [AUP34994.1]
  SaSA346_1026 (fragment) [AUP34995.1]
GT2
  SaSA346_1197 [AUP35152.1]
  SaSA346_1204 [AUP35159.1]
  SaSA346_0387 [AUP34402.1]
  SaSA346_1193 [AUP35148.1]
  SaSA346_1022 [AUP34991.1]
  SaSA346_1317 [AUP35263.1]
  SaSA346_1258 [AUP35208.1]
  SaSA346_1203 [AUP35158.1]
  SaSA346_1196 [AUP35151.1]
  SaSA346_1023 [AUP34992.1]
GT4
  SaSA346_0599 [AUP34591.1]
  SaSA346_1205 [AUP35160.1]
  SaSA346_1192 [AUP35147.1]
  SaSA346_0600 [AUP34592.1]
  SaSA346_1232 [AUP35183.1]
GT8
  SaSA346_1238 (fragment) [AUP35189.1]
  SaSA346_1231 [AUP35182.1]
  SaSA346_0702 [AUP34687.1]
GT28
  SaSA346_0466 (MurG) [AUP34468.1]
GT35
  SaSA346_1219 [AUP35173.1]
GT51
  SaSA346_0062 [AUP34096.1]
  SaSA346_0247 [AUP34272.1]
  SaSA346_1725 [AUP35643.1]
GT100
  SaSA346_1021 [AUP34990.1]
GT113
  SaSA346_1239 [AUP35190.1]
GT119
  SaSA346_0651 [AUP34639.1]
  SaSA346_0531 [AUP34531.1]
PL12
  SaSA346_1599 [AUP35527.1]
CE4
  SaSA346_0716 [AUP34701.1]
CE9
  SaSA346_0029 (NagA) [AUP34066.1]
CBM41+CBM48+GH13
  SaSA346_0747 [AUP34731.1]
CBM48+GH13
  SaSA346_0748 (GlgB) (fragment) [AUP34732.1]
CBM50
  SaSA346_1794 [AUP35709.1]
  SaSA346_0184 (SiP) [AUP34210.1]
CBM70+PL8
  SaSA346_1051 (HylB) [AUP35019.1]